Protein homeostasis > autophagy > phagophore expansion > membrane shuttling > ATG9-transport factor (ATG27)
Oryza brachyantha, MapMan bin assignment (PLAZA 5.0)

Identifier: 19.3.3.5.2
Parent bin: Protein homeostasis > autophagy > phagophore expansion > membrane shuttling

Genes assigned to this bin (1):
- OB03G23830
